L-alanine degradation via transaminase pathway in Nyssa sinensis

Class: Amino-acid degradation. Proteins placed by automatic annotation (unreviewed entries).

Sub-pathway: pyruvate from L-alanine
Step 1 of 1: glycine transaminase (EC 2.6.1.4); alanine--glyoxylate transaminase (EC 2.6.1.44). Genes: F0562_033272 (A0A5J5APZ9)
  glycine + 2-oxoglutarate = glyoxylate + L-glutamate [RHEA:14089]
  glyoxylate + L-alanine = glycine + pyruvate [RHEA:24248]

Not placed at a step:
Other members. Genes: F0562_011797 (A0A5J4ZRJ0), F0562_033793 (A0A5J5AGU3), F0562_024239 (A0A5J5BBZ8), F0562_022728 (A0A5J5BG33)
